L-arabinose degradation via L-ribulose in Martelella alba

Class: Carbohydrate degradation. Proteins placed by automatic annotation (unreviewed entries).

Sub-pathway: D-xylulose 5-phosphate from L-arabinose (bacterial route)
Step 1 of 3: L-arabinose isomerase (EC 5.3.1.4). Genes: araA (FJU08_14510, A0A506U6E2)
  beta-L-arabinopyranose = L-ribulose [RHEA:14821]
